Chromatin organisation > histone chaperone activities > histone chaperone (NASP)
Setaria viridis, MapMan bin assignment (PLAZA 5.0)

Identifier: 12.2.5
Parent bin: Chromatin organisation > histone chaperone activities

Genes assigned to this bin (1):
- LOC117845844 (uncharacterized LOC117845844)
